Dimethylallyl diphosphate biosynthesis in Geodermatophilus africanus

Class: Isoprenoid biosynthesis. Proteins placed by automatic annotation (unreviewed entries).

Sub-pathway: dimethylallyl diphosphate from (2E)-4-hydroxy-3-methylbutenyl diphosphate
Step 1 of 1: 4-hydroxy-3-methylbut-2-enyl diphosphate reductase (EC 1.17.7.4). Genes: ispH (SAMN05660209_03436, A0A1H3LV78)
  dimethylallyl diphosphate + 2 oxidized [2Fe-2S]-[ferredoxin] + H2O = (2E)-4-hydroxy-3-methylbut-2-enyl diphosphate + 2 reduced [2Fe-2S]-[ferredoxin] + 2 H(+) [RHEA:24825]
  isopentenyl diphosphate + 2 oxidized [2Fe-2S]-[ferredoxin] + H2O = (2E)-4-hydroxy-3-methylbut-2-enyl diphosphate + 2 reduced [2Fe-2S]-[ferredoxin] + 2 H(+) [RHEA:24488]

Sub-pathway: dimethylallyl diphosphate from isopentenyl diphosphate
Step 1 of 1: isopentenyl-diphosphate Delta-isomerase (EC 5.3.3.2). Genes: idi (SAMN05660209_03991, A0A1H3NJT2)
  isopentenyl diphosphate = dimethylallyl diphosphate [RHEA:23284]
